# Cellular respiration > oxidative phosphorylation > cytochrome c oxidase complex > accessory assembly components > component COX17

Organism: Durio zibethinus
Source: MapMan bin assignment (PLAZA 5.0)

Genes assigned to this bin (1):
- Duzib268G0922

Identifier: 2.4.5.2.5
Parent bin: Cellular respiration > oxidative phosphorylation > cytochrome c oxidase complex > accessory assembly components
